Redox homeostasis > ascorbate-based redox regulation > ascorbate metabolism > L-galactose biosynthesis pathway > L-galactose-1-phosphate phosphatase (VTC4)
Asparagus officinalis, MapMan bin assignment (PLAZA 5.0)

Identifier: 10.5.6.1.6
Parent bin: Redox homeostasis > ascorbate-based redox regulation > ascorbate metabolism > L-galactose biosynthesis pathway

Genes assigned to this bin (1):
- evm.TU.AsparagusV1_03.2598.V1.1
